Tyrosine metabolism - Kerstersia gyiorum
KEGG pathway kgy00350
Organism: Kerstersia gyiorum (Prokaryotes > Bacteria > Betaproteobacteria > Kerstersia)
Genes are placed on KEGG's reference pathway by orthology. The organism may not use every step.
Class: Metabolism > Amino acid metabolism

[Homoprotocatechuate degradation, homoprotocatechuate => 2-oxohept-3-enedioate (module M00533, complete in this genome)]
1. 3,4-Dihydroxyphenylacetate <=> 2-Hydroxy-5-carboxymethylmuconate semialdehyde. 3,4-Dihydroxyphenylacetate + Oxygen <=> 2-Hydroxy-5-carboxymethylmuconate semialdehyde (R03303, EC 1.13.11.15). Catalysed by 3,4-dihydroxyphenylacetate 2,3-dioxygenase: hpaD (EHF36_15860).
2. 2-Hydroxy-5-carboxymethylmuconate semialdehyde <=> 5-Carboxymethyl-2-hydroxymuconate. 2-Hydroxy-5-carboxymethylmuconate semialdehyde + NAD+ + H2O <=> 5-Carboxymethyl-2-hydroxymuconate + NADH + H+ (R04418, EC 1.1.1.312, 1.2.1.60). Catalysed by 5-carboxymethyl-2-hydroxymuconic-semialdehyde dehydrogenase: hpaE (EHF36_15855); 2-hydroxy-4-carboxymuconate semialdehyde hemiacetal dehydrogenase: EHF36_13165.
3. 5-Carboxymethyl-2-hydroxymuconate <=> 5-Carboxy-2-oxohept-3-enedioate (R04379, EC 5.3.3.10). Catalysed by 5-carboxymethyl-2-hydroxymuconate isomerase: EHF36_11270, EHF36_15865.
4. 5-Carboxy-2-oxohept-3-enedioate => 2-Hydroxyhepta-2,4-dienedioate. 5-Carboxy-2-oxohept-3-enedioate <=> 2-Hydroxyhepta-2,4-dienedioate + CO2 (R04380, EC 4.1.1.68). Catalysed by 5-oxopent-3-ene-1,2,5-tricarboxylate decarboxylase / 2-hydroxyhepta-2,4-diene-1,7-dioate isomerase: EHF36_15845, EHF36_15850.
5. 2-Hydroxyhepta-2,4-dienedioate <=> 2-Oxohept-3-enedioate. 2-Oxohept-3-enedioate <=> 2-Hydroxyhepta-2,4-dienedioate (R04134, EC 5.3.3.-). Catalysed by 5-oxopent-3-ene-1,2,5-tricarboxylate decarboxylase / 2-hydroxyhepta-2,4-diene-1,7-dioate isomerase: EHF36_15845, EHF36_15850.

[Further reactions]
  L-Tyrosine <=> 3-(4-Hydroxyphenyl)pyruvate. L-Tyrosine + 2-Oxoglutarate <=> 3-(4-Hydroxyphenyl)pyruvate + L-Glutamate (R00734, EC 2.6.1.57, 2.6.1.9). Catalysed by histidinol-phosphate aminotransferase: EHF36_14820, EHF36_06850; aromatic-amino-acid transaminase: EHF36_09955, EHF36_08280.
  3-(4-Hydroxyphenyl)pyruvate => Homogentisate. 3-(4-Hydroxyphenyl)pyruvate + Oxygen <=> Homogentisate + CO2 (R02521, EC 1.13.11.27). Catalysed by 4-hydroxyphenylpyruvate dioxygenase: EHF36_16125.
  3,4-Dihydroxyphenylacetaldehyde => 3,4-Dihydroxyphenylacetate. 3,4-Dihydroxyphenylacetaldehyde + NAD+ + H2O <=> 3,4-Dihydroxyphenylacetate + NADH + H+ (R03300, EC 1.2.1.39). Catalysed by phenylacetaldehyde dehydrogenase: EHF36_00670, EHF36_15885.
  Tyramine => 4-Hydroxyphenylacetaldehyde. Tyramine + H2O + Oxygen <=> 4-Hydroxyphenylacetaldehyde + Ammonia + Hydrogen peroxide (R02382, EC 1.4.3.21, 1.4.3.4). Catalysed by monoamine oxidase: EHF36_15400; primary-amine oxidase: EHF36_00665.
  4-Hydroxyphenylacetaldehyde <=> 4-Hydroxyphenylacetate. 4-Hydroxyphenylacetaldehyde + NAD+ + H2O <=> 4-Hydroxyphenylacetate + NADH + H+ (R02695, EC 1.2.1.39). Catalysed by phenylacetaldehyde dehydrogenase: EHF36_00670, EHF36_15885.
  2,5-Dihydroxybenzoate => Maleylpyruvate. 2,5-Dihydroxybenzoate + Oxygen <=> Maleylpyruvate (R02656, EC 1.13.11.4). Catalysed by gentisate 1,2-dioxygenase: EHF36_09770.
  3-Fumarylpyruvate => Pyruvate + Fumarate. 3-Fumarylpyruvate + H2O <=> Fumarate + Pyruvate (R01085, EC 3.7.1.20). Catalysed by fumarylpyruvate hydrolase: EHF36_05570.
  4-Hydroxyphenylacetate => 3,4-Dihydroxyphenylacetate. 4-Hydroxyphenylacetate + Oxygen + NADH + H+ <=> 3,4-Dihydroxyphenylacetate + NAD+ + H2O (R02698, EC 1.14.14.9). Catalysed by 4-hydroxyphenylacetate 3-monooxygenase: hpaB (EHF36_15900); 4-hydroxyphenylacetate 3-hydroxylase, reductase component: EHF36_15915; 4-hydroxyphenylacetate 3-monooxygenase: EHF36_15920.
  2-Hydroxy-5-carboxymethylmuconate semialdehyde <=> 5-Carboxymethyl-2-hydroxymuconate. 2-Hydroxy-5-carboxymethylmuconate semialdehyde + NADP+ + H2O <=> 5-Carboxymethyl-2-hydroxymuconate + NADPH + H+ (R04419, EC 1.1.1.312). Catalysed by 2-hydroxy-4-carboxymuconate semialdehyde hemiacetal dehydrogenase: EHF36_13165.
  2-Hydroxyhepta-2,4-dienedioate => 2,4-Dihydroxyhept-2-enedioate. 2-Hydroxyhepta-2,4-dienedioate + H2O <=> 2,4-Dihydroxyhept-2-enedioate (R06897, EC 4.2.1.-). Catalysed by 2-oxo-hept-3-ene-1,7-dioate hydratase: hpaH (EHF36_15870).
  2,4-Dihydroxyhept-2-enedioate => Succinate semialdehyde. Succinate semialdehyde + Pyruvate <=> 2,4-Dihydroxyhept-2-enedioate (R01647, EC 4.1.2.52). Catalysed by 4-hydroxy-2-oxoheptanedioate aldolase: EHF36_02550, hpaI (EHF36_15875).
  Succinate semialdehyde => Succinate. Succinate semialdehyde + NAD+ + H2O <=> Succinate + NADH + H+ (R00713, EC 1.2.1.16). Catalysed by succinate-semialdehyde dehydrogenase / glutarate-semialdehyde dehydrogenase: EHF36_15890, EHF36_07715.
  Succinate semialdehyde => Succinate. Succinate semialdehyde + NADP+ + H2O <=> Succinate + NADPH + H+ (R00714, EC 1.2.1.16, 1.2.1.79). Catalysed by succinate-semialdehyde dehydrogenase / glutarate-semialdehyde dehydrogenase: EHF36_15890, EHF36_07715.
  2-Oxohept-3-enedioate => 2,4-Dihydroxyhept-2-enedioate. 2-Oxohept-3-enedioate + H2O <=> 2,4-Dihydroxyhept-2-enedioate (R04132, EC 4.2.1.-). Catalysed by 2-oxo-hept-3-ene-1,7-dioate hydratase: hpaH.
  Dopamine => 3,4-Dihydroxyphenylacetaldehyde. Dopamine + H2O + Oxygen <=> 3,4-Dihydroxyphenylacetaldehyde + Ammonia + Hydrogen peroxide (R04300, EC 1.4.3.21, 1.4.3.4). Catalysed by monoamine oxidase: EHF36_15400; primary-amine oxidase: EHF36_00665.
  3-Methoxytyramine => 3-Methoxy-4-hydroxyphenylacetaldehyde. 3-Methoxytyramine + H2O + Oxygen <=> 3-Methoxy-4-hydroxyphenylacetaldehyde + Hydrogen peroxide + Ammonia (R04890, EC 1.4.3.4). Catalysed by monoamine oxidase: EHF36_15400.
  L-Noradrenaline => 3,4-Dihydroxymandelaldehyde. L-Noradrenaline + H2O + Oxygen <=> 3,4-Dihydroxymandelaldehyde + Ammonia + Hydrogen peroxide (R02532, EC 1.4.3.4). Catalysed by monoamine oxidase: EHF36_15400.
  L-Normetanephrine => 3-Methoxy-4-hydroxyphenylglycolaldehyde. L-Normetanephrine + H2O + Oxygen <=> 3-Methoxy-4-hydroxyphenylglycolaldehyde + Ammonia + Hydrogen peroxide (R04893, EC 1.4.3.4). Catalysed by monoamine oxidase: EHF36_15400.
  L-Adrenaline => 3,4-Dihydroxymandelaldehyde. L-Adrenaline + H2O + Oxygen <=> 3,4-Dihydroxymandelaldehyde + Methylamine + Hydrogen peroxide (R02919, EC 1.4.3.4). Catalysed by monoamine oxidase: EHF36_15400.
  L-Metanephrine => 3-Methoxy-4-hydroxyphenylglycolaldehyde. L-Metanephrine + H2O + Oxygen <=> 3-Methoxy-4-hydroxyphenylglycolaldehyde + Hydrogen peroxide + Methylamine (R04894, EC 1.4.3.4). Catalysed by monoamine oxidase: EHF36_15400.
  3-Hydroxyphenylacetate => 3,4-Dihydroxyphenylacetate. 3-Hydroxyphenylacetate + Oxygen + NADH + H+ <=> 3,4-Dihydroxyphenylacetate + NAD+ + H2O (R03299, EC 1.14.14.9). Catalysed by 4-hydroxyphenylacetate 3-monooxygenase: hpaB.
  3,4-Dihydroxyphenylethyleneglycol <=> 3,4-Dihydroxymandelaldehyde. 3,4-Dihydroxyphenylethyleneglycol + NAD+ <=> 3,4-Dihydroxymandelaldehyde + NADH + H+ (R04880, EC 1.1.1.1). Catalysed by S-(hydroxymethyl)glutathione dehydrogenase / alcohol dehydrogenase: EHF36_02190; alcohol dehydrogenase, propanol-preferring: adhP (EHF36_05830).

[Modules complete in this genome]
  Homoprotocatechuate degradation, homoprotocatechuate => 2-oxohept-3-enedioate (M00533)
